Organism: Vaccinium macrocarpon
Source: MapMan bin assignment (PLAZA 5.0)

A-class (11):
vmacro02808, vmacro04291, vmacro07024, vmacro09099, vmacro09510, vmacro12357, vmacro12975, vmacro14564, vmacro15596, vmacro15755, vmacro19849

B-class (5):
vmacro12039, vmacro15719, vmacro05887, vmacro09465, vmacro22932

C-class (3):
vmacro07194, vmacro08796, vmacro07319

D-class (7):
vmacro09925, vmacro13502, vmacro00037, vmacro06841, vmacro21065, vmacro19848, vmacro14133

E-class (1):
vmacro14507

F-class (3):
vmacro04850 vmacro18905 vmacro20694

G-class (5):
vmacro01505, vmacro02116, vmacro06221, vmacro17498, vmacro18640

H-class (3):
vmacro18599, vmacro21089, vmacro13532

MapMan bin: Vesicle trafficking > post-Golgi trafficking > vesicle tethering > RAB-GTPase activities
Identifier: 22.3.4.1
Parent bin: Vesicle trafficking > post-Golgi trafficking > vesicle tethering
Child terms with annotated genes: Vesicle trafficking > post-Golgi trafficking > vesicle tethering > RAB-GTPase activities > A-class RAB GTPase (11); Vesicle trafficking > post-Golgi trafficking > vesicle tethering > RAB-GTPase activities > B-class RAB GTPase (5); Vesicle trafficking > post-Golgi trafficking > vesicle tethering > RAB-GTPase activities > C-class RAB GTPase (3); Vesicle trafficking > post-Golgi trafficking > vesicle tethering > RAB-GTPase activities > D-class RAB GTPase (7); Vesicle trafficking > post-Golgi trafficking > vesicle tethering > RAB-GTPase activities > E-class RAB GTPase (1); Vesicle trafficking > post-Golgi trafficking > vesicle tethering > RAB-GTPase activities > F-class RAB GTPase (3); Vesicle trafficking > post-Golgi trafficking > vesicle tethering > RAB-GTPase activities > G-class RAB GTPase (5); Vesicle trafficking > post-Golgi trafficking > vesicle tethering > RAB-GTPase activities > H-class RAB GTPase (3)
